Lipoprotein biosynthesis (N-acyl transfer) in Chromatocurvus halotolerans

Class: Protein modification. Proteins placed by automatic annotation (unreviewed entries).

Member: apolipoprotein N-acyltransferase (EC 2.3.1.269). Genes: lnt (EV688_12714, A0A4R2KI65)
  N-terminal S-1,2-diacyl-sn-glyceryl-L-cysteinyl-[lipoprotein] + a glycerophospholipid = N-acyl-S-1,2-diacyl-sn-glyceryl-L-cysteinyl-[lipoprotein] + a 2-acyl-sn-glycero-3-phospholipid + H(+) [RHEA:48228]
